LMO2
Organism: Homo sapiens
Evidence: text mining, prediction, high-throughput screens or automatic expansion of pathway diagrams; not curated as such by hand
Identifier: P25791
Protein name: Rhombotin-2

Text-mined or predicted regulation:
LMO2 (Rhombotin-2) induces transcription of LMO2 [ExTRI; PMID 15893977, 19171877, 20519628, 20676125, 23285212]
HLF (Transcription factor HLF) induces transcription of LMO2 [ExTRI, GEREDB; PMID 12609830, 20519628]
ELF1 (ETS-related transcription factor Elf-1) induces transcription of LMO2 [ExTRI; PMID 15994290]
ETV2 (ETS translocation variant 2) induces transcription of LMO2 [ExTRI; PMID 22628281]
FLI1 (Friend leukemia integration 1 transcription factor) induces transcription of LMO2 [ARACNe-GTEx, ExTRI, ReMap, DoRothEA confidence C; PMID 20676125]
SPI1 (Transcription factor PU.1) induces transcription of LMO2 [GEREDB, ReMap, DoRothEA confidence D; PMID 17361224]
TCF3 (Transcription factor E2-alpha) induces transcription of LMO2 [ExTRI; PMID 20519628]
TEF (Thyrotroph embryonic factor) induces transcription of LMO2 [GEREDB; PMID 12609830]
Transcription factors without a cited paper, each regulates transcription of LMO2: ADNP, ATF7, CREB3, FOXJ2, FOXK2, HINFP, IKZF1, IRF9, JUNB, MEF2B, MEIS1, NFE2, NR4A1, PBX2, PCGF2, STAT5A, TCF7, ZNF24, ZNF584, ZNF589 [ReMap, DoRothEA confidence D]; BHLHE40, CEBPB, EP300, JUN, JUND, RXRA [ENCODE-distal]; CEBPA, GATA2 [ARACNe-GTEx, PAZAR, DoRothEA confidence D]; CTCF, EGR1, ESR1, FOS, VDR [PAZAR, DoRothEA confidence D]; GATA1 [ENCODE-proximal, ReMap, DoRothEA confidence D]; LYL1 [ARACNe-GTEx, ReMap, DoRothEA confidence C]; STAT1 [PAZAR, ReMap, DoRothEA confidence B]